Organism: Thermoclostridium caenicola. Proteins placed by automatic annotation (unreviewed entries).

Other members. Genes: efp (SAMN05444373_100478, A0A1M6C7N4)

Pathway: polypeptide chain elongation (protein biosynthesis) in Thermoclostridium caenicola.
